Gut microbiome atlas model msp_0197: Biotin metabolism
Organism: Megasphaera sp. BL7 & NM10 (metagenomic species pangenome msp_0197)
4 reactions.
The model file names no subsystems; reactions are grouped by the subsystem or pathway that their identifiers have in BiGG, VMH, KEGG or MetaCyc, so a group may be only a fragment of its pathway.

1. Biotin:CoA ligase (AMP-forming), EC 6.2.1.11, 6.3.4.9, 6.3.4.10, 6.3.4.11, 6.3.4.15
   PPi + Biotinyl-5-AMP -> ATP + H+ + BIOT  (cytosol)

2. 7,8-Diaminononanoate:carbon-dioxide cyclo-ligase, EC 6.3.3.3
   ATP + CO2 + 7-8-Diaminononanoate -> ADP + Phosphate + 3 H+ + Dethiobiotin  (cytosol)

3. S-Adenosyl-L-methionine:8-amino-7-oxononanoate aminotransferase, EC 2.6.1.62
   7-8-Diaminononanoate + S-Adenosyl-4-methylthio-2-oxobutanoate -> S-Adenosyl-L-methionine + 8-Amino-7-oxononanoate  (cytosol)

4. Biotinyl-5'-AMP:apo-[carboxylase] ligase (AMP-forming), EC 6.3.4.9, 6.3.4.10, 6.3.4.11, 6.3.4.15
   Biotinyl-5-AMP + Apo-[carboxylase] -> AMP + Holo-[carboxylase]  (cytosol)